L-arginine biosynthesis in Rubritalea profundi

Class: Amino-acid biosynthesis. Proteins placed by automatic annotation (unreviewed entries).

Sub-pathway: N(2)-acetyl-L-ornithine from L-glutamate
Step 1 of 4: amino-acid N-acetyltransferase (EC 2.3.1.1); glutamate N-acetyltransferase (EC 2.3.1.35). Genes: argJ (BSZ32_13365, A0A2S7U4D9)
  L-glutamate + acetyl-CoA = N-acetyl-L-glutamate + CoA + H(+) [RHEA:24292]
  N(2)-acetyl-L-ornithine + L-glutamate = N-acetyl-L-glutamate + L-ornithine [RHEA:15349]
Step 3 of 4: N-acetyl-gamma-glutamyl-phosphate reductase (EC 1.2.1.38). Genes: argC (BSZ32_13370, A0A2S7U313)
  N-acetyl-L-glutamate 5-semialdehyde + phosphate + NADP(+) = N-acetyl-L-glutamyl 5-phosphate + NADPH + H(+) [RHEA:21588]

Sub-pathway: carbamoyl phosphate from bicarbonate
Step 1 of 1: carbamoyl-phosphate synthase (glutamine-hydrolyzing) (EC 6.3.5.5); carbamoyl-phosphate synthase (ammonia) (EC 6.3.4.16). Genes: carB (BSZ32_11455, A0A2S7U3S2)
  hydrogencarbonate + L-glutamine + 2 ATP + H2O = carbamoyl phosphate + L-glutamate + 2 ADP + phosphate + 2 H(+) [RHEA:18633]
  hydrogencarbonate + NH4(+) + 2 ATP = carbamoyl phosphate + 2 ADP + phosphate + 2 H(+) [RHEA:18029]

Sub-pathway: L-arginine from L-ornithine and carbamoyl phosphate
Step 2 of 3: argininosuccinate synthase (EC 6.3.4.5). Genes: argG (BSZ32_13110, A0A2S7U4T0)
  L-citrulline + L-aspartate + ATP = 2-(N(omega)-L-arginino)succinate + AMP + diphosphate + H(+) [RHEA:10932]
Step 3 of 3: argininosuccinate lyase (EC 4.3.2.1). Genes: argH (BSZ32_10385, A0A2S7U2S5)
  2-(N(omega)-L-arginino)succinate = fumarate + L-arginine [RHEA:24020]

Not placed at a step:
Other members. Genes: BSZ32_05350 (A0A2S7U0X5)
